# Galactose metabolism - Methylobacter sp. S3L5C
KEGG pathway mesl00052
Organism: Methylobacter sp. S3L5C (Prokaryotes > Bacteria > other Gammaproteobacteria > Methylobacter)
Projected from a reference pathway through KEGG orthologs, so not all of it need apply to this organism.
Class: Metabolism > Carbohydrate metabolism

Reactions
- UDP-alpha-D-galactose <=> UDP-glucose. UDP-glucose <=> UDP-alpha-D-galactose (R00291, EC 5.1.3.2). Catalysed by UDP-glucose 4-epimerase: galE (KKZ03_15850).
- alpha-D-Glucose <=> alpha-D-Glucose 6-phosphate. ATP + alpha-D-Glucose <=> ADP + alpha-D-Glucose 6-phosphate (R01786, EC 2.7.1.2). Catalysed by glucokinase: glk (KKZ03_15975).
- D-Glucose 1-phosphate <=> UDP-glucose. UTP + D-Glucose 1-phosphate <=> Diphosphate + UDP-glucose (R00289, EC 2.7.7.9). Catalysed by UTP--glucose-1-phosphate uridylyltransferase: galU (KKZ03_18500).
- D-Glucose 1-phosphate <=> alpha-D-Glucose 6-phosphate (R00959, EC 5.4.2.2). Catalysed by phosphoglucomutase: KKZ03_02535.
